3-deoxy-D-manno-octulosonate biosynthesis in Azospirillum oryzae

Class: Carbohydrate biosynthesis. Proteins placed by automatic annotation (unreviewed entries).

Sub-pathway: 3-deoxy-D-manno-octulosonate from D-ribulose 5-phosphate
Step 2 of 3: 3-deoxy-8-phosphooctulonate synthase (EC 2.5.1.55). Genes: kdsA (HUE56_17655, A0A6N1ALI9)
  D-arabinose 5-phosphate + phosphoenolpyruvate + H2O = 3-deoxy-alpha-D-manno-2-octulosonate-8-phosphate + phosphate [RHEA:14053]
